Organism: Dissulfurispira thermophila. Proteins placed by automatic annotation (unreviewed entries).

Sub-pathway: L-cysteine from L-serine
Step 1 of 2: serine O-acetyltransferase (EC 2.3.1.30). Genes: cysS (JZK55_06030, A0A7G1H0Q4)
  L-serine + acetyl-CoA = O-acetyl-L-serine + CoA [RHEA:24560]

Pathway: L-cysteine biosynthesis (amino-acid biosynthesis) in Dissulfurispira thermophila.
